A KEGG organism pathway
Organism: Agrobacterium cucumeris (Prokaryotes > Bacteria > Alphaproteobacteria > Agrobacterium)
Projected from a reference pathway through KEGG orthologs, so not all of it need apply to this organism.

## Interactions and regulation (reference wiring, genes placed by orthology)
* Key: -> activation, -| inhibition, => induced expression, =| repressed expression, --- binding, -+- dissociation, ..> indirect effect, -/- lost interaction, ... state change.
* Orthophosphate is linked to phoR (relation type not given)
* phoR -> phoB (phosphorylation)
* phoB => KZ699_21520 [ALP]
* Potassium cation is linked to KZ699_09480 [envZ] (relation type not given)
* KZ699_09480 [envZ] -> KZ699_09475 [ompR] (phosphorylation)
* L-Noradrenaline/L-Adrenaline -> KZ699_11115 [qseC]
* KZ699_11115 [qseC] -> KZ699_11120 [qseB] (phosphorylation)
* KZ699_11120 [qseB] => KZ699_01235 [fliC] group (KZ699_01235 [fliC], KZ699_01240 [fliC], KZ699_01245 [fliC], KZ699_01250 [fliC], KZ699_01255 [fliC], KZ699_01360 [fliC]); motA
* Potassium cation -> KZ699_18805 [kdpD]
* KZ699_18805 [kdpD] -> KZ699_18800 [kdpE] (phosphorylation)
* KZ699_18800 [kdpE] => kdpA; kdpB; kdpC
* KZ699_10750 [tctE]/KZ699_14575 [tctE] -> KZ699_10755 [tctD]/KZ699_14570 [tctD] (phosphorylation)
* KZ699_10755 [tctD]/KZ699_14570 [tctD] => KZ699_10775 [tctA] group (KZ699_10775 [tctA], KZ699_13330 [tctA], KZ699_19325 [tctA], KZ699_24275 [tctA]); KZ699_10770 [tctB] group (KZ699_10770 [tctB], KZ699_13325 [tctB], KZ699_19330 [tctB], KZ699_24270 [tctB]); KZ699_10765 [tctC] group (KZ699_10765 [tctC], KZ699_13320 [tctC], KZ699_19340 [tctC], KZ699_24260 [tctC])
* KZ699_00110 [glnD] -> KZ699_07260 [glnB]
* KZ699_07260 [glnB] -> KZ699_05635 [glnL]
* KZ699_05635 [glnL] -> ntrC (phosphorylation)
* ntrC => glnA group (glnA, glnT, KZ699_01535 [glnA], KZ699_09170 [glnA], KZ699_10505 [glnA], KZ699_13695 [glnA])
* Nitrogen is linked to KZ699_05635 [glnL] and KZ699_05645 [ntrY] (relation type not given)
* KZ699_05645 [ntrY] -> KZ699_05650 [ntrX] (phosphorylation)
* Succinate/(S)-Malate/L-Aspartate is linked to KZ699_11320 [dctB]/KZ699_13310 [dctB]/KZ699_16000 [dctB] (relation type not given)
* KZ699_11320 [dctB]/KZ699_13310 [dctB]/KZ699_16000 [dctB] -> KZ699_11315 [dctD]/KZ699_13315 [dctD]/KZ699_15995 [dctD] (phosphorylation)
* KZ699_11315 [dctD]/KZ699_13315 [dctD]/KZ699_15995 [dctD] => KZ699_16005 [dctA]
* L-Noradrenaline/L-Adrenaline is linked to KZ699_11115 [qseC] (relation type not given)
* chvG -> chvI (phosphorylation)
* the complex of KZ699_01110 [cheA] + KZ699_00245 [mcp] group (KZ699_00245 [mcp], KZ699_00310 [mcp], KZ699_01095 [mcp], KZ699_01155 [mcp], KZ699_01720 [mcp], KZ699_02190 [mcp], KZ699_03770 [mcp], KZ699_04420 [mcp], KZ699_08110 [mcp], KZ699_09325 [mcp], KZ699_09555 [mcp], KZ699_10235 [mcp], KZ699_11700 [mcp], KZ699_14590 [mcp], KZ699_14915 [mcp], KZ699_16150 [mcp], KZ699_18480 [mcp], KZ699_19425 [mcp], KZ699_24125 [mcp], KZ699_25335 [mcp], KZ699_26000 [mcp], KZ699_26060 [mcp], KZ699_26205 [mcp]) + KZ699_08865 [cheW]/KZ699_11695 [cheW] -> cheY1/cheY2; cheB (phosphorylation)
* cheB -| KZ699_00245 [mcp] group (demethylation)
* cheR -> KZ699_00245 [mcp] group (methylation)
* KZ699_03215 [divJ] -> KZ699_05060 [pleD]; KZ699_05055 [divK] (phosphorylation)
* KZ699_05055 [divK] -> pdhS2/KZ699_03540 [pleC]
* KZ699_05055 [divK] -| KZ699_05385 [cckA] (indirect effect)
* KZ699_05385 [cckA] -> KZ699_10615 [chpT] (phosphorylation)
* KZ699_10615 [chpT] -| KZ699_19595 [cpdR] (phosphorylation)
* KZ699_10615 [chpT] -> ctrA (phosphorylation)
* pdhS2/KZ699_03540 [pleC] -> KZ699_05060 [pleD] (phosphorylation)
* KZ699_05060 [pleD] is linked to 3',5'-Cyclic diGMP (relation type not given)
* actS -> KZ699_13020 [regA] (phosphorylation)
* KZ699_13020 [regA] => KZ699_13260 [CYC]/KZ699_20475 [CYC]/KZ699_21880 [CYC]; petA; KZ699_09635 [CYTB]; KZ699_09630 [CYC1]; ccoN; ccoO; KZ699_06170 [ccoQ]; ccoP; KZ699_20775 [cydA]; cydB; cydX

## Genes
* phoR (KZ699_00460): phosphate regulon sensor histidine kinase PhoR [K07636; EC 2.7.13.3]
* phoB (KZ699_00490): phosphate regulon transcriptional regulator PhoB [K07657]
* KZ699_21520: alkaline phosphatase [K01077; EC 3.1.3.1]
* KZ699_00465: substrate-binding domain-containing protein [K02040]
* KZ699_09480: HAMP domain-containing protein [K07638; EC 2.7.13.3]
* KZ699_09475: response regulator transcription factor [K07659]
* KZ699_02480: DegQ family serine endoprotease [K04771; EC 3.4.21.107]
* KZ699_03505: Do family serine endopeptidase [K04771; EC 3.4.21.107]
* KZ699_08710: Do family serine endopeptidase [K04771; EC 3.4.21.107]
* KZ699_15885: efflux RND transporter periplasmic adaptor subunit [K07799]
* KZ699_15890: efflux RND transporter permease subunit [K07788]
* KZ699_11115: sensor histidine kinase N-terminal domain-containing protein [K07645; EC 2.7.13.3]
* KZ699_11120: response regulator transcription factor [K07666]
* KZ699_01235: flagellar hook associated protein [K02406]
* KZ699_01240: flagellar hook associated protein [K02406]
* KZ699_01245: flagellar hook associated protein [K02406]
* KZ699_01250: flagellar hook associated protein [K02406]
* KZ699_01255: flagellin [K02406]
* KZ699_01360: flagellar protein FlaD [K02406]
* motA (KZ699_01330): flagellar motor stator protein MotA [K02556]
* KZ699_18805: sensor histidine kinase KdpD [K07646; EC 2.7.13.3]
* KZ699_18800: response regulator transcription factor [K07667]
* kdpA (KZ699_18825): potassium-transporting ATPase subunit KdpA [K01546]
* kdpB (KZ699_18815): potassium-transporting ATPase subunit KdpB [K01547; EC 7.2.2.6]
* kdpC (KZ699_18810): potassium-transporting ATPase subunit KdpC [K01548]
* KZ699_10750: sensor histidine kinase [K07649; EC 2.7.13.3]
* KZ699_14575: sensor histidine kinase [K07649; EC 2.7.13.3]
* KZ699_10755: response regulator transcription factor [K07774]
* KZ699_14570: response regulator transcription factor [K07774]
* KZ699_10775: tripartite tricarboxylate transporter permease [K07793]
* KZ699_13330: tripartite tricarboxylate transporter permease [K07793]
* KZ699_19325: tripartite tricarboxylate transporter permease [K07793]
* KZ699_24275: tripartite tricarboxylate transporter permease [K07793]
* KZ699_10770: tripartite tricarboxylate transporter TctB family protein [K07794]
* KZ699_13325: tripartite tricarboxylate transporter TctB family protein [K07794]
* KZ699_19330: tripartite tricarboxylate transporter TctB family protein [K07794]
* KZ699_24270: tripartite tricarboxylate transporter TctB family protein [K07794]
* KZ699_10765: tripartite tricarboxylate transporter substrate binding protein [K07795]
* KZ699_13320: tripartite tricarboxylate transporter substrate binding protein BugD [K07795]
* KZ699_19340: tripartite tricarboxylate transporter substrate binding protein [K07795]
* KZ699_24260: tripartite tricarboxylate transporter substrate binding protein BugD [K07795]
* KZ699_04815: COX15/CtaA family protein [K02259; EC 1.17.99.9]
* dnaA (KZ699_00005): chromosomal replication initiator protein DnaA [K02313]
* mprF (KZ699_11030): bifunctional lysylphosphatidylglycerol flippase/synthetase MprF [K14205; EC 2.3.2.3]
* chvG (KZ699_12930): two-component system sensor histidine kinase ChvG [K14980; EC 2.7.13.3]
* chvI (KZ699_12935): two-component system response regulator ChvI [K14981]
* KZ699_12540: CoA ester lyase [K01644; EC 4.1.3.34]
* KZ699_20015: response regulator transcription factor [K07684]
* KZ699_12245: LuxR family transcriptional regulator [K07782]
* KZ699_14840: beta-lactamase [K01467; EC 3.5.2.6]
* KZ699_20125: spore coat U domain-containing protein [K27078]
* KZ699_20140: spore coat U domain-containing protein [K27078]
* KZ699_20135: molecular chaperone [K07346]
* KZ699_20130: fimbrial biogenesis outer membrane usher protein [K07347]
* KZ699_13850: Flp family type IVb pilin [K02651]
* KZ699_17695: Flp family type IVb pilin [K02651]
* cpaB (KZ699_13840): Flp pilus assembly protein CpaB [K02279]
* KZ699_13835: type II and III secretion system protein family protein [K02280]
* KZ699_13825: CtpF protein [K02282]
* KZ699_13820: CpaF family protein [K02283; EC 7.4.2.8]
* KZ699_13815: type II secretion system F family protein [K12510]
* KZ699_13810: type II secretion system F family protein [K12511]
* KZ699_06475: hypothetical protein [K27080]
* KZ699_00110: [protein-PII] uridylyltransferase [K00990; EC 2.7.7.59]
* KZ699_07260: P-II family nitrogen regulator [K04751]
* KZ699_05635: nitrogen regulation protein NR(II) [K07708; EC 2.7.13.3]
* ntrC (KZ699_05640): nitrogen regulation protein NR(I) [K07712]
* KZ699_01535: glutamine synthetase family protein [K01915; EC 6.3.1.2]
* glnA (KZ699_07265): type I glutamate--ammonia ligase [K01915; EC 6.3.1.2]
* KZ699_09170: glutamine synthetase family protein [K01915; EC 6.3.1.2]
* KZ699_10505: glutamine synthetase beta-grasp domain-containing protein [K01915; EC 6.3.1.2]
* KZ699_13695: glutamine synthetase family protein [K01915; EC 6.3.1.2]
* glnT (KZ699_18970): type III glutamate--ammonia ligase [K01915; EC 6.3.1.2]
* KZ699_05645: PAS domain-containing sensor histidine kinase [K13598; EC 2.7.13.3]
* KZ699_05650: sigma-54 dependent transcriptional regulator [K13599]
* KZ699_01015: acetyl-CoA C-acetyltransferase [K00626; EC 2.3.1.9]
* KZ699_12440: acetyl-CoA C-acetyltransferase [K00626; EC 2.3.1.9]
* KZ699_17505: acetyl-CoA C-acyltransferase [K00626; EC 2.3.1.9]
* KZ699_11320: sensor histidine kinase [K10125; EC 2.7.13.3]
* KZ699_13310: sensor histidine kinase [K10125; EC 2.7.13.3]
* KZ699_16000: sensor histidine kinase [K10125; EC 2.7.13.3]
* KZ699_11315: sigma-54 dependent transcriptional regulator [K10126]
* KZ699_13315: sigma-54 dependent transcriptional regulator [K10126]
* KZ699_15995: sigma-54 dependent transcriptional regulator [K10126]
* KZ699_16005: dicarboxylate/amino acid:cation symporter [K11103]
* rpoN (KZ699_00045): RNA polymerase factor sigma-54 [K03092]
* cheR (KZ699_01115): protein-glutamate O-methylesterase CheR [K00575; EC 2.1.1.80]
* KZ699_00245: methyl-accepting chemotaxis protein [K03406]
* KZ699_00310: HAMP domain-containing protein [K03406]
* KZ699_01095: globin-coupled sensor protein [K03406]
* KZ699_01155: methyl-accepting chemotaxis protein [K03406]
* KZ699_01720: cache domain-containing protein [K03406]
* KZ699_02190: CHASE3 domain-containing protein [K03406]
* KZ699_03770: globin-coupled sensor protein [K03406]
* KZ699_04420: HAMP domain-containing methyl-accepting chemotaxis protein [K03406]
* KZ699_08110: cache domain-containing protein [K03406]
* KZ699_09325: HAMP domain-containing protein [K03406]
* KZ699_09555: methyl-accepting chemotaxis protein [K03406]
* KZ699_10235: methyl-accepting chemotaxis protein [K03406]
* KZ699_11700: PAS domain-containing protein [K03406]
* KZ699_14590: methyl-accepting chemotaxis protein [K03406]
* KZ699_14915: PAS domain-containing methyl-accepting chemotaxis protein [K03406]
* KZ699_16150: methyl-accepting chemotaxis protein [K03406]
* KZ699_18480: methyl-accepting chemotaxis protein [K03406]
* KZ699_19425: methyl-accepting chemotaxis protein [K03406]
* KZ699_24125: methyl-accepting chemotaxis protein [K03406]
* KZ699_25335: globin-coupled sensor protein [K03406]
* KZ699_26000: methyl-accepting chemotaxis protein [K03406]
* KZ699_26060: HAMP domain-containing protein [K03406]
* KZ699_26205: HAMP domain-containing protein [K03406]
* KZ699_08865: chemotaxis protein CheW [K03408]
* KZ699_11695: chemotaxis protein CheW [K03408]
* KZ699_01110: chemotaxis protein CheA [K03407; EC 2.7.13.3]
* cheY1 (KZ699_01105): chemotaxis response regulator CheY1 [K03413]
* cheY2 (KZ699_01125): chemotaxis response regulator CheY2 [K03413]
* cheB (KZ699_01120): protein-glutamate O-methylesterase CheB [K03412; EC 3.1.1.61, 3.5.1.44]
* KZ699_16600: GAF domain-containing protein [K11354; EC 2.7.13.3]
* KZ699_03540: PAS-domain containing protein [K07716; EC 2.7.13.3]
* pdhS2 (KZ699_08005): two-component system sensor histidine kinase PdhS2 [K07716; EC 2.7.13.3]
* KZ699_05060: PleD family two-component system response regulator [K02488; EC 2.7.7.65]
* KZ699_03215: HAMP domain-containing histidine kinase [K11357; EC 2.7.13.3]
* KZ699_05055: response regulator [K11443]
* KZ699_05385: response regulator [K13587; EC 2.7.13.3]
* KZ699_10615: histidine phosphotransferase [K13588]
* ctrA (KZ699_10595): cell cycle two-component system response regulator CtrA [K13584]
* KZ699_19595: response regulator [K13589]
* KZ699_12320: TRAP transporter substrate-binding protein [K11688]
* KZ699_13965: TRAP transporter substrate-binding protein [K11688]
* KZ699_15225: DctP family TRAP transporter solute-binding subunit [K11688]
* KZ699_15745: sialic acid TRAP transporter substrate-binding protein SiaP [K11688]
* KZ699_15785: TRAP transporter substrate-binding protein [K11688]
* KZ699_16340: TRAP transporter substrate-binding protein [K11688]
* KZ699_12310: TRAP transporter small permease [K11689]
* KZ699_15220: TRAP transporter small permease [K11689]
* KZ699_15750: TRAP transporter small permease [K11689]
* KZ699_16330: TRAP transporter small permease subunit [K11689]
* KZ699_12315: TRAP transporter large permease subunit [K11690]
* KZ699_15215: TRAP transporter large permease [K11690]
* KZ699_15755: TRAP transporter large permease [K11690]
* KZ699_16335: TRAP transporter large permease subunit [K11690]
* KZ699_15790: TRAP transporter large permease subunit [K21393]
* KZ699_07860: glutaminase [K01425; EC 3.5.1.2]
* actS (KZ699_13025): two-component system sensor histidine kinase ActS [K15011; EC 2.7.13.3]
* KZ699_13020: ActR/PrrA/RegA family redox response regulator transcription factor [K15012]
* petA (KZ699_09640): ubiquinol-cytochrome c reductase iron-sulfur subunit [K00411; EC 7.1.1.8]
* KZ699_09635: cytochrome b N-terminal domain-containing protein [K00412]
* KZ699_09630: cytochrome c1 [K00413]
* KZ699_13260: cytochrome c family protein [K08738]
* KZ699_20475: cytochrome c family protein [K08738]
* KZ699_21880: cytochrome c family protein [K08738]
* ccoN (KZ699_06180): cytochrome-c oxidase, cbb3-type subunit I [K00404; EC 7.1.1.9]
* ccoO (KZ699_06175): cytochrome-c oxidase, cbb3-type subunit II [K00405]
* KZ699_06170: CcoQ/FixQ family Cbb3-type cytochrome c oxidase assembly chaperone [K00407]
* ccoP (KZ699_06165): cytochrome-c oxidase, cbb3-type subunit III [K00406]
* KZ699_20775: cytochrome ubiquinol oxidase subunit I [K00425; EC 7.1.1.7]
* cydB (KZ699_20780): cytochrome d ubiquinol oxidase subunit II [K00426; EC 7.1.1.7]
* cydX (KZ699_20785): cytochrome bd-I oxidase subunit CydX [K00424; EC 7.1.1.7]
* KZ699_04795: polysaccharide export protein [K01991]
* KZ699_15880: polysaccharide export protein [K01991]
* KZ699_12000: low molecular weight phosphotyrosine protein phosphatase [K25307; EC 3.1.3.48]
* KZ699_04800: exopolysaccharide transport family protein [K16692; EC 2.7.10.3]
* KZ699_14895: FecR domain-containing protein [K07165]

The pathway described above: Two-component system - Agrobacterium cucumeris
KEGG pathway acuc02020
Class: Environmental Information Processing > Signal transduction

Two-component signal transduction systems enable bacteria to sense, respond, and adapt to changes in their environment or in their intracellular state. Each two-component system consists of a sensor protein-histidine kinase (HK) and a response regulator (RR). In the prototypical two-component pathway, the sensor HK phosphorylates its own conserved His residue in response to a signal(s) in the environment. Subsequently, the phosphoryl group of HK is transferred onto a specific Asp residue on the RR. The activated RR can then effect changes in cellular physiology, often by regulating gene expression. Two-component pathways thus often enable cells to sense and respond to stimuli by inducing changes in transcription.
